Organism: Orenia metallireducens. Proteins placed by automatic annotation (unreviewed entries).

Sub-pathway: CoA from (R)-pantothenate
Step 1 of 5: pantothenate kinase (EC 2.7.1.33). Genes: coaX (U472_01395, A0A1C0AD41), coaX (SAMN06265827_1048, A0A285G0G6)
  (R)-pantothenate + ATP = (R)-4'-phosphopantothenate + ADP + H(+) [RHEA:16373]
Step 3 of 5: phosphopantothenoylcysteine decarboxylase (EC 4.1.1.36); phosphopantothenate--cysteine ligase (CTP) (EC 6.3.2.5). Genes: coaBC (U472_01770, A0A1C0AC36), coaBC (SAMN06265827_12320, A0A285HTD8)
  N-[(R)-4-phosphopantothenoyl]-L-cysteine + H(+) = (R)-4'-phosphopantetheine + CO2 [RHEA:16793]
  (R)-4'-phosphopantothenate + L-cysteine + CTP = N-[(R)-4-phosphopantothenoyl]-L-cysteine + CMP + diphosphate + H(+) [RHEA:19397]
Step 4 of 5: pantetheine-phosphate adenylyltransferase (EC 2.7.7.3). Genes: coaD (U472_08080, A0A1C0A6V8), coaD (SAMN06265827_1073, A0A285GF53)
  (R)-4'-phosphopantetheine + ATP + H(+) = 3'-dephospho-CoA + diphosphate [RHEA:19801]
Step 5 of 5: dephospho-CoA kinase (EC 2.7.1.24). Genes: coaE (U472_03135, A0A1C0AAZ6), coaE (SAMN06265827_11040, A0A285GTU3)
  3'-dephospho-CoA + ATP = ADP + CoA + H(+) [RHEA:18245]

Pathway: coenzyme A biosynthesis (cofactor biosynthesis) in Orenia metallireducens.
